Pathway: Tyrosine metabolism - Streptomyces lavendulae subsp. lavendulae
KEGG pathway slx00350
Organism: Streptomyces lavendulae subsp. lavendulae (Prokaryotes > Bacteria > Actinomycetota > Streptomyces)
Projected from a reference pathway through KEGG orthologs, so not all of it need apply to this organism.
Class: Metabolism > Amino acid metabolism

Tyrosine degradation, tyrosine => homogentisate (module M00044, partly present)
Step 1: L-Tyrosine <=> 3-(4-Hydroxyphenyl)pyruvate. L-Tyrosine + 2-Oxoglutarate <=> 3-(4-Hydroxyphenyl)pyruvate + L-Glutamate (R00734, EC 2.6.1.1, 2.6.1.9). Catalysed by aspartate aminotransferase: SLAV_16055; aspartate aminotransferase: aspC2 (SLAV_08125); histidinol-phosphate aminotransferase: pat (SLAV_18955), hisC (SLAV_26990), cobD (SLAV_28115).
Step 2: 3-(4-Hydroxyphenyl)pyruvate => Homogentisate. 3-(4-Hydroxyphenyl)pyruvate + Oxygen <=> Homogentisate + CO2 (R02521, EC 1.13.11.27). Catalysed by 4-hydroxyphenylpyruvate dioxygenase: hpd (SLAV_23360).
Step 3: Homogentisate => 4-Maleylacetoacetate. Homogentisate + Oxygen <=> 4-Maleylacetoacetate (R02519, EC 1.13.11.5). Catalysed by homogentisate 1,2-dioxygenase: hmgA (SLAV_28905).
Step 4: 4-Maleylacetoacetate => 4-Fumarylacetoacetate. Reaction R03181. No gene is listed for this step.
Step 5: 4-Fumarylacetoacetate => Acetoacetate + Fumarate. Acetoacetate + Fumarate <=> 4-Fumarylacetoacetate + H2O (R01364, EC 3.7.1.2). Catalysed by fumarylacetoacetase: SLAV_16325.

Further reactions
- L-Tyrosine => 3,4-Dihydroxy-L-phenylalanine. L-Tyrosine + Oxygen <=> 3,4-Dihydroxy-L-phenylalanine + H2O (R00731, EC 1.14.18.1). Catalysed by tyrosinase: melC1 (SLAV_04435), melC2 (SLAV_04520), melC3 (SLAV_32845), melC4 (SLAV_35305).
- 5,6-Dihydroxyindole => Indole-5,6-quinone. 2 5,6-Dihydroxyindole + Oxygen <=> 2 Indole-5,6-quinone + 2 H2O (R04884, EC 1.14.18.1). Catalysed by tyrosinase: melC1, melC2, melC3, melC4.
- Maleylpyruvate <=> 3-Fumarylpyruvate (R03868, EC 5.2.1.4). Catalysed by maleylpyruvate isomerase: SLAV_27765.
- 4-Hydroxyphenylacetaldehyde => 4-Hydroxyphenylethanol. 4-Hydroxyphenylethanol + NAD+ <=> 4-Hydroxyphenylacetaldehyde + NADH + H+ (R04304, EC 1.1.1.90). Catalysed by aryl-alcohol dehydrogenase: xylB1 (SLAV_07275).
- L-Tyrosine => Dopaquinone. 3,4-Dihydroxy-L-phenylalanine + L-Tyrosine + Oxygen <=> Dopaquinone + 3,4-Dihydroxy-L-phenylalanine + H2O (R02078, EC 1.14.18.1). Catalysed by tyrosinase: melC1, melC2, melC3, melC4.
- Succinate semialdehyde => Succinate. Succinate semialdehyde + NAD+ + H2O <=> Succinate + NADH + H+ (R00713, EC 1.2.1.16). Catalysed by succinate-semialdehyde dehydrogenase / glutarate-semialdehyde dehydrogenase: gabD2 (SLAV_15535), gabD3 (SLAV_31490).
- Succinate semialdehyde => Succinate. Succinate semialdehyde + NADP+ + H2O <=> Succinate + NADPH + H+ (R00714, EC 1.2.1.16, 1.2.1.79). Catalysed by succinate-semialdehyde dehydrogenase / glutarate-semialdehyde dehydrogenase: gabD2, gabD3.
- 3,4-Dihydroxyphenylethyleneglycol <=> 3,4-Dihydroxymandelaldehyde. 3,4-Dihydroxyphenylethyleneglycol + NAD+ <=> 3,4-Dihydroxymandelaldehyde + NADH + H+ (R04880, EC 1.1.1.1). Catalysed by S-(hydroxymethyl)glutathione dehydrogenase / alcohol dehydrogenase: adhD (SLAV_25765), SLAV_28945; alcohol dehydrogenase, propanol-preferring: adhT1 (SLAV_33455).
